UMP biosynthesis via de novo pathway in Mycolicibacterium phlei DSM 43239 = CCUG 21000

Class: Pyrimidine metabolism. Proteins placed by automatic annotation (unreviewed entries).

Sub-pathway: (S)-dihydroorotate from bicarbonate
Step 1 of 3: carbamoyl-phosphate synthase (glutamine-hydrolyzing) (EC 6.3.5.5); glutaminase (EC 3.5.1.2). Genes: carA (MPHL21000_04900, A0A5N5VAH5)
  hydrogencarbonate + L-glutamine + 2 ATP + H2O = carbamoyl phosphate + L-glutamate + 2 ADP + phosphate + 2 H(+) [RHEA:18633]
  L-glutamine + H2O = L-glutamate + NH4(+) [RHEA:15889]
Step 1 of 3: carbamoyl-phosphate synthase (glutamine-hydrolyzing) (EC 6.3.5.5); carbamoyl-phosphate synthase (ammonia) (EC 6.3.4.16). Genes: carB (MPHL21000_04895, A0A5N5VA37)
  hydrogencarbonate + L-glutamine + 2 ATP + H2O = carbamoyl phosphate + L-glutamate + 2 ADP + phosphate + 2 H(+) [RHEA:18633]
  hydrogencarbonate + NH4(+) + 2 ATP = carbamoyl phosphate + 2 ADP + phosphate + 2 H(+) [RHEA:18029]
Step 2 of 3: aspartate carbamoyltransferase (EC 2.1.3.2). Genes: pyrB (MPHL21000_04915, A0A5N5VE37)
  carbamoyl phosphate + L-aspartate = N-carbamoyl-L-aspartate + phosphate + H(+) [RHEA:20013]
Step 3 of 3: dihydroorotase (EC 3.5.2.3). Genes: pyrC (MPHL21000_04910, A0A5N5VAE1)
  (S)-dihydroorotate + H2O = N-carbamoyl-L-aspartate + H(+) [RHEA:24296]

Sub-pathway: orotate from (S)-dihydroorotate (quinone route)
Step 1 of 1: dihydroorotate dehydrogenase (quinone) (EC 1.3.5.2). Genes: pyrD (MPHL21000_08760, A0A5N5V7I3)
  (S)-dihydroorotate + a quinone = orotate + a quinol [RHEA:30187]

Sub-pathway: UMP from orotate
Step 1 of 2: orotate phosphoribosyltransferase (EC 2.4.2.10). Genes: pyrE (MPHL21000_17060, A0A5N5V119)
  orotidine 5'-phosphate + diphosphate = orotate + 5-phospho-alpha-D-ribose 1-diphosphate [RHEA:10380]
Step 2 of 2: orotidine-5'-phosphate decarboxylase (EC 4.1.1.23). Genes: pyrF (MPHL21000_04890, A0A5N5V9X7)
  orotidine 5'-phosphate + H(+) = UMP + CO2 [RHEA:11596]
